Candidatus Accumulibacter regalis UW-1

Carbohydrate-active enzymes of this genome, by CAZy family (locus or protein name [GenBank protein]).
Taxonomy ID: 522306
Lineage: cellular organisms; Bacteria; Pseudomonadati; Pseudomonadota; Betaproteobacteria; Betaproteobacteria incertae sedis; Candidatus Accumulibacter
Glycoside Hydrolases (GH) in 27 proteins; GlycosylTransferases (GT) in 45 proteins; Polysaccharide Lyases (PL) in 1 proteins; Carbohydrate Esterases (CE) in 3 proteins; Carbohydrate-Binding Modules (CBM) in 5 proteins

GH3
  CAP2UW1_1555 [ACV34870.1]
  CAP2UW1_1852 [ACV35151.1]
GH13
  CAP2UW1_2662 [ACV35948.1]
  CAP2UW1_3705 [ACV36958.1]
GH23
  CAP2UW1_0015 [ACV33389.1]
  CAP2UW1_0264 [ACV33621.1]
  CAP2UW1_0866 [ACV34204.1]
  CAP2UW1_1277 [ACV34604.1]
  CAP2UW1_1489 [ACV34804.1]
  CAP2UW1_3009 [ACV36286.1]
  CAP2UW1_3277 [ACV36542.1]
GH23+CBM50+CBM50+CBM50+CBM50+CBM50
  CAP2UW1_3043 [ACV36318.1]
GH24
  CAP2UW1_0591 [ACV33940.1]
  CAP2UW1_1906 [ACV35203.1]
GH31
  CAP2UW1_3003 [ACV36280.1]
GH73
  CAP2UW1_3816 [ACV37066.1]
GH77
  CAP2UW1_1512 [ACV34827.1]
GH102
  CAP2UW1_0260 [ACV33617.1]
GH103
  CAP2UW1_1367 [ACV34691.1]
  CAP2UW1_2231 [ACV35522.1]
GH108
  CAP2UW1_4061 [ACV37303.1]
GH171
  CAP2UW1_3690 [ACV36943.1]
GHnc
  CAP2UW1_1707 [ACV35017.1]
GT1
  CAP2UW1_2922 [ACV36201.1]
GT2
  CAP2UW1_0069 [ACV33442.1]
  CAP2UW1_0251 [ACV33608.1]
  CAP2UW1_0342 [ACV33699.1]
  CAP2UW1_0845 [ACV34184.1]
  CAP2UW1_0850 [ACV34189.1]
  CAP2UW1_0851 [ACV34190.1]
  CAP2UW1_1386 [ACV34710.1]
  CAP2UW1_1428 [ACV34752.1]
  CAP2UW1_2822 [ACV36102.1]
  CAP2UW1_2856 [ACV36136.1]
  CAP2UW1_3097 [ACV36370.1]
  CAP2UW1_3295 [ACV36560.1]
  CAP2UW1_1345 [ACV34669.1]
  CAP2UW1_1354 [ACV34678.1]
GT4
  CAP2UW1_0106 [ACV33468.1]
  CAP2UW1_0115 [ACV33475.1]
  CAP2UW1_0855 [ACV34194.1]
  CAP2UW1_0859 [ACV34197.1]
  CAP2UW1_1421 [ACV34745.1]
  CAP2UW1_1423 [ACV34747.1]
  CAP2UW1_1425 [ACV34749.1]
  CAP2UW1_2661 [ACV35947.1]
  CAP2UW1_3242 [ACV36511.1]
  CAP2UW1_3697 [ACV36950.1]
  CAP2UW1_4195 [ACV37437.1]
  CAP2UW1_1433 [ACV34756.1]
  CAP2UW1_3248 [ACV36516.1]
GT5
  CAP2UW1_2127 [ACV35422.1]
GT9
  CAP2UW1_1146 [ACV34477.1]
  CAP2UW1_2940 [ACV36218.1]
GT19
  CAP2UW1_2864 [ACV36144.1]
GT28
  CAP2UW1_0571 [ACV33920.1]
GT30
  CAP2UW1_1147 [ACV34478.1]
GT35
  CAP2UW1_0255 [ACV33612.1]
  CAP2UW1_2663 [ACV35949.1]
GT41
  CAP2UW1_0519 [ACV33870.1]
  CAP2UW1_1355 [ACV34679.1]
  CAP2UW1_1847 [ACV35146.1]
GT51
  CAP2UW1_0286 [ACV33643.1]
  CAP2UW1_1128 [ACV34460.1]
  CAP2UW1_4190 [ACV37432.1]
GT83
  CAP2UW1_1387 [ACV34711.1]
  CAP2UW1_3298 [ACV36563.1]
GT104
  CAP2UW1_1557 [ACV34872.1]
PL12
  CAP2UW1_0857 (fragment) [ACV34195.1]
CE1
  CAP2UW1_3195 [ACV36465.1]
CE4
  CAP2UW1_0370 [ACV33723.1]
CE11
  CAP2UW1_0565 [ACV33914.1]
CBM48+GH13
  CAP2UW1_0256 [ACV33613.1]
  CAP2UW1_0257 [ACV33614.1]
CBM48+GH13+CBM48+GH13
  CAP2UW1_1590 [ACV34904.1]
CBMnc+GH13
  CAP2UW1_2061 [ACV35357.1]